Peptidoglycan biosynthesis in Jejuia pallidilutea

Class: Cell wall biogenesis. Proteins placed by automatic annotation (unreviewed entries).

Member: D-alanine--D-alanine ligase (EC 6.3.2.4). Genes: ddl (JCM19538_1537, A0A090W844)
  2 D-alanine + ATP = D-alanyl-D-alanine + ADP + phosphate + H(+) [RHEA:11224]
Member: UDP-N-acetylmuramate dehydrogenase (EC 1.3.1.98). Genes: murB (JCM19538_1555, A0A090VTY0)
  UDP-N-acetyl-alpha-D-muramate + NADP(+) = UDP-N-acetyl-3-O-(1-carboxyvinyl)-alpha-D-glucosamine + NADPH + H(+) [RHEA:12248]
Member: glutamate racemase (EC 5.1.1.3). Genes: murI (JCM19538_1680, A0A090WJQ5)
  L-glutamate = D-glutamate [RHEA:12813]
Member: UDP-N-acetylmuramoyl-L-alanine--D-glutamate ligase (EC 6.3.2.9). Genes: murD (JCM19538_2745, A0A098LW21)
  UDP-N-acetyl-alpha-D-muramoyl-L-alanine + D-glutamate + ATP = UDP-N-acetyl-alpha-D-muramoyl-L-alanyl-D-glutamate + ADP + phosphate + H(+) [RHEA:16429]
Member: UDP-N-acetylglucosamine 1-carboxyvinyltransferase (EC 2.5.1.7). Genes: murA (JCM19538_3174, A0A090W607)
  phosphoenolpyruvate + UDP-N-acetyl-alpha-D-glucosamine = UDP-N-acetyl-3-O-(1-carboxyvinyl)-alpha-D-glucosamine + phosphate [RHEA:18681]
Member: UDP-N-acetylmuramate--L-alanine ligase (EC 6.3.2.8). Genes: JCM19538_2741 (A0A098LXQ5)
  UDP-N-acetyl-alpha-D-muramate + L-alanine + ATP = UDP-N-acetyl-alpha-D-muramoyl-L-alanine + ADP + phosphate + H(+) [RHEA:23372]
Member: UDP-N-acetylmuramoyl-L-alanyl-D-glutamate--2,6-diaminopimelate ligase (EC 6.3.2.13). Genes: murE (JCM19538_2747, A0A090VTT5)
  UDP-N-acetyl-alpha-D-muramoyl-L-alanyl-D-glutamate + meso-2,6-diaminopimelate + ATP = UDP-N-acetyl-alpha-D-muramoyl-L-alanyl-gamma-D-glutamyl-meso-2,6-diaminopimelate + ADP + phosphate + H(+) [RHEA:23676]
Member: UDP-N-acetylmuramoyl-tripeptide--D-alanyl-D-alanine ligase (EC 6.3.2.10). Genes: murF (JCM19538_1589, A0A090VW39)
  D-alanyl-D-alanine + UDP-N-acetyl-alpha-D-muramoyl-L-alanyl-gamma-D-glutamyl-meso-2,6-diaminopimelate + ATP = UDP-N-acetyl-alpha-D-muramoyl-L-alanyl-gamma-D-glutamyl-meso-2,6-diaminopimeloyl-D-alanyl-D-alanine + ADP + phosphate + H(+) [RHEA:28374]
Member: phospho-N-acetylmuramoyl-pentapeptide-transferase (EC 2.7.8.13). Genes: mraY (JCM19538_2746, A0A090VY20)
  UDP-N-acetyl-alpha-D-muramoyl-L-alanyl-gamma-D-glutamyl-meso-2,6-diaminopimeloyl-D-alanyl-D-alanine + di-trans,octa-cis-undecaprenyl phosphate = di-trans,octa-cis-undecaprenyl diphospho-N-acetyl-alpha-D-muramoyl-L-alanyl-D-glutamyl-meso-2,6-diaminopimeloyl-D-alanyl-D-alanine + UMP [RHEA:28386]
Member: undecaprenyldiphospho-muramoylpentapeptide beta-N-acetylglucosaminyltransferase (EC 2.4.1.227). Genes: murG (JCM19538_2742, A0A090VVY5)
  di-trans,octa-cis-undecaprenyl diphospho-N-acetyl-alpha-D-muramoyl-L-alanyl-D-glutamyl-meso-2,6-diaminopimeloyl-D-alanyl-D-alanine + UDP-N-acetyl-alpha-D-glucosamine = di-trans,octa-cis-undecaprenyl diphospho-[N-acetyl-alpha-D-glucosaminyl-(1->4)]-N-acetyl-alpha-D-muramoyl-L-alanyl-D-glutamyl-meso-2,6-diaminopimeloyl-D-alanyl-D-alanine + UDP + H(+) [RHEA:31227]
